# Vesicle trafficking > post-Golgi trafficking > clathrin coated vesicle (CCV) machinery > TPLATE cargo co-adaptor complex > component CAP1/ECA4

Organism: Erigeron canadensis
Source: MapMan bin assignment (PLAZA 5.0)

Genes assigned to this bin (2):
- ECA233G0203
- ECA246G3497

Identifier: 22.3.1.7.6
Parent bin: Vesicle trafficking > post-Golgi trafficking > clathrin coated vesicle (CCV) machinery > TPLATE cargo co-adaptor complex
